Fatty acid biosynthesis in Corallococcus terminator

Class: Lipid metabolism. Proteins placed by automatic annotation (unreviewed entries).

Member: enoyl-[acyl-carrier-protein] reductase (NADH) (EC 1.3.1.9). Genes: fabI (D7V88_37325, A0A3A8HR01)
  a 2,3-saturated acyl-[ACP] + NAD(+) = a (2E)-enoyl-[ACP] + NADH + H(+) [RHEA:10240]
Member: beta-ketoacyl-[acyl-carrier-protein] synthase III (EC 2.3.1.180). Genes: fabH (D7V88_10735, A0A3A8J4M9)
  malonyl-[ACP] + acetyl-CoA + H(+) = 3-oxobutanoyl-[ACP] + CO2 + CoA [RHEA:12080]
Member: 3-oxoacyl-[acyl-carrier-protein] reductase (EC 1.1.1.100). Genes: fabG (D7V88_10725, A0A3A8JFI9)
  a (3R)-hydroxyacyl-[ACP] + NADP(+) = a 3-oxoacyl-[ACP] + NADPH + H(+) [RHEA:17397]
Member: beta-ketoacyl-[acyl-carrier-protein] synthase I (EC 2.3.1.41); beta-ketoacyl-[acyl-carrier-protein] synthase II (EC 2.3.1.179). Genes: fabF (D7V88_18650, A0A3A8IRU9), fabF (D7V88_10715, A0A3A8J6I5)
  a fatty acyl-[ACP] + malonyl-[ACP] + H(+) = a 3-oxoacyl-[ACP] + holo-[ACP] + CO2 [RHEA:22836]
  (9Z)-hexadecenoyl-[ACP] + malonyl-[ACP] + H(+) = 3-oxo-(11Z)-octadecenoyl-[ACP] + holo-[ACP] + CO2 [RHEA:55040]
Other members. Genes: acpP (D7V88_31940, A0A3A8I0P1), acpP (D7V88_10720, A0A3A8J4G6), accB (D7V88_06895, A0A3A8JIX7)
